L-kynurenine degradation in Aurantiacibacter gangjinensis

Class: Amino-acid degradation. Proteins placed by automatic annotation (unreviewed entries).

Sub-pathway: L-alanine and anthranilate from L-kynurenine
Step 1 of 1: kynureninase (EC 3.7.1.3). Genes: kynU (AAW01_09280, A0A0G9MNF5)
  L-kynurenine + H2O = anthranilate + L-alanine + H(+) [RHEA:16813]
  3-hydroxy-L-kynurenine + H2O = 3-hydroxyanthranilate + L-alanine + H(+) [RHEA:25143]
